# RNA processing > organelle machinery > pre-RNA splicing > plastidial RNA splicing > splicing factor (PDM3)

Organism: Lotus japonicus
Source: MapMan bin assignment (MapMan store resource 543)

Genes assigned to this bin (2):
- lotjagi6g1v0036900_lc
- lotjagi6g1v0036700

Identifier: 16.6.1.1.21
Parent bin: RNA processing > organelle machinery > pre-RNA splicing > plastidial RNA splicing
